A KEGG organism pathway
Organism: Thiomicrorhabdus lithotrophica (Prokaryotes > Bacteria > other Gammaproteobacteria > Thiomicrorhabdus)
The steps and any description are KEGG's general ones. This genome's genes are matched to them by orthology.

[Reaction sequence 1]
(1) 5-Phospho-alpha-D-ribose 1-diphosphate + L-Glutamine => 5-Phosphoribosylamine. 5-Phosphoribosylamine + Diphosphate + L-Glutamate <=> L-Glutamine + 5-Phospho-alpha-D-ribose 1-diphosphate + H2O (R01072, EC 2.4.2.14). Catalysed by amidophosphoribosyltransferase: purF (NR989_07760).
(2) 5-Phosphoribosylamine => 5'-Phosphoribosylglycinamide. ATP + 5-Phosphoribosylamine + Glycine <=> ADP + Orthophosphate + 5'-Phosphoribosylglycinamide (R04144, EC 6.3.4.13). Catalysed by phosphoribosylamine---glycine ligase: purD (NR989_09345).
(3) 5'-Phosphoribosylglycinamide => 5'-Phosphoribosyl-N-formylglycinamide. 10-Formyltetrahydrofolate + 5'-Phosphoribosylglycinamide <=> Tetrahydrofolate + 5'-Phosphoribosyl-N-formylglycinamide (R04325, EC 2.1.2.2). Catalysed by phosphoribosylglycinamide formyltransferase 1: purN (NR989_07235). Alternatively: Formate + ATP + 5'-Phosphoribosylglycinamide <=> ADP + Orthophosphate + 5'-Phosphoribosyl-N-formylglycinamide (R06974, EC 6.3.1.21). Catalysed by phosphoribosylglycinamide formyltransferase 2: purT (NR989_11270).
(4) 5'-Phosphoribosyl-N-formylglycinamide => 2-(Formamido)-N1-(5'-phosphoribosyl)acetamidine. ATP + 5'-Phosphoribosyl-N-formylglycinamide + L-Glutamine + H2O <=> ADP + Orthophosphate + 2-(Formamido)-N1-(5'-phosphoribosyl)acetamidine + L-Glutamate (R04463, EC 6.3.5.3). Catalysed by phosphoribosylformylglycinamidine synthase: purL (NR989_07010).
(5) 2-(Formamido)-N1-(5'-phosphoribosyl)acetamidine => Aminoimidazole ribotide. ATP + 2-(Formamido)-N1-(5'-phosphoribosyl)acetamidine <=> ADP + Orthophosphate + Aminoimidazole ribotide (R04208, EC 6.3.3.1). Catalysed by phosphoribosylformylglycinamidine cyclo-ligase: purM (NR989_07230).
(6) Aminoimidazole ribotide => 5-Carboxyamino-1-(5-phospho-D-ribosyl)imidazole. ATP + Aminoimidazole ribotide + HCO3- <=> ADP + Orthophosphate + 5-Carboxyamino-1-(5-phospho-D-ribosyl)imidazole (R07404, EC 6.3.4.18). Catalysed by 5-(carboxyamino)imidazole ribonucleotide synthase: NR989_09850.
(7) 5-Carboxyamino-1-(5-phospho-D-ribosyl)imidazole <=> 1-(5-Phospho-D-ribosyl)-5-amino-4-imidazolecarboxylate (R07405, EC 5.4.99.18). Catalysed by 5-(carboxyamino)imidazole ribonucleotide mutase: purE (NR989_09855).
(8) 1-(5-Phospho-D-ribosyl)-5-amino-4-imidazolecarboxylate <=> 1-(5'-Phosphoribosyl)-5-amino-4-(N-succinocarboxamide)-imidazole. ATP + 1-(5-Phospho-D-ribosyl)-5-amino-4-imidazolecarboxylate + L-Aspartate <=> ADP + Orthophosphate + 1-(5'-Phosphoribosyl)-5-amino-4-(N-succinocarboxamide)-imidazole (R04591, EC 6.3.2.6). Catalysed by phosphoribosylaminoimidazole-succinocarboxamide synthase: NR989_01620.
(9) 1-(5'-Phosphoribosyl)-5-amino-4-(N-succinocarboxamide)-imidazole <=> 1-(5'-Phosphoribosyl)-5-amino-4-imidazolecarboxamide. 1-(5'-Phosphoribosyl)-5-amino-4-(N-succinocarboxamide)-imidazole <=> Fumarate + 1-(5'-Phosphoribosyl)-5-amino-4-imidazolecarboxamide (R04559, EC 4.3.2.2). Catalysed by adenylosuccinate lyase: purB (NR989_05180).
(10) 1-(5'-Phosphoribosyl)-5-amino-4-imidazolecarboxamide => 1-(5'-Phosphoribosyl)-5-formamido-4-imidazolecarboxamide. 10-Formyltetrahydrofolate + 1-(5'-Phosphoribosyl)-5-amino-4-imidazolecarboxamide <=> Tetrahydrofolate + 1-(5'-Phosphoribosyl)-5-formamido-4-imidazolecarboxamide (R04560, EC 2.1.2.3). Catalysed by phosphoribosylaminoimidazolecarboxamide formyltransferase / IMP cyclohydrolase: purH (NR989_09340).
(11) 1-(5'-Phosphoribosyl)-5-formamido-4-imidazolecarboxamide <=> IMP. IMP + H2O <=> 1-(5'-Phosphoribosyl)-5-formamido-4-imidazolecarboxamide (R01127, EC 3.5.4.10). Catalysed by phosphoribosylaminoimidazolecarboxamide formyltransferase / IMP cyclohydrolase: purH.

[Reaction sequence 2]
(1) IMP => Xanthosine 5'-phosphate. IMP + NAD+ + H2O <=> Xanthosine 5'-phosphate + NADH + H+ (R01130, EC 1.1.1.205). Catalysed by IMP dehydrogenase: guaB (NR989_03250).
(2) Xanthosine 5'-phosphate => GMP. ATP + Xanthosine 5'-phosphate + Ammonia <=> AMP + Diphosphate + GMP (R01230, EC 6.3.5.2). Catalysed by GMP synthase (glutamine-hydrolysing): guaA (NR989_03255). Alternatively: ATP + Xanthosine 5'-phosphate + L-Glutamine + H2O <=> AMP + Diphosphate + GMP + L-Glutamate (R01231, EC 6.3.5.2). Catalysed by GMP synthase (glutamine-hydrolysing): guaA.
(3) GMP <=> GDP. ATP + GMP <=> ADP + GDP (R00332, EC 2.7.4.8). Catalysed by guanylate kinase: gmk (NR989_11340).
(4) GDP <=> GTP. ATP + GDP <=> ADP + GTP (R00330, EC 2.7.4.6). Catalysed by nucleoside-diphosphate kinase: ndk (NR989_08210).

[Reaction sequence 3]
(1) IMP => N6-(1,2-Dicarboxyethyl)-AMP. GTP + IMP + L-Aspartate <=> GDP + Orthophosphate + N6-(1,2-Dicarboxyethyl)-AMP (R01135, EC 6.3.4.4). Catalysed by adenylosuccinate synthase: NR989_04890.
(2) N6-(1,2-Dicarboxyethyl)-AMP => AMP. N6-(1,2-Dicarboxyethyl)-AMP <=> Fumarate + AMP (R01083, EC 4.3.2.2). Catalysed by adenylosuccinate lyase: purB.
(3) AMP <=> ADP. ATP + AMP <=> 2 ADP (R00127, EC 2.7.4.3). Catalysed by adenylate kinase: adk (NR989_10820).
(4) ADP <=> ATP. ATP + NDP <=> ADP + Nucleoside triphosphate (R00331, EC 2.7.4.6). Catalysed by nucleoside-diphosphate kinase: ndk.

[Reaction sequence 4]
(1) ADP => dADP. dADP + Thioredoxin disulfide + H2O <=> Thioredoxin + ADP (R02017, EC 1.17.4.1). Catalysed by ribonucleoside-diphosphate reductase alpha chain: nrdA (NR989_09645); ribonucleoside-diphosphate reductase beta chain: nrdB (NR989_09690).
(2) dADP <=> dATP. ATP + dADP <=> ADP + dATP (R01137, EC 2.7.4.6). Catalysed by nucleoside-diphosphate kinase: ndk.
(3) New starting compound: GDP => dGDP. dGDP + Thioredoxin disulfide + H2O <=> GDP + Thioredoxin (R02019, EC 1.17.4.1). Catalysed by ribonucleoside-diphosphate reductase alpha chain: nrdA; ribonucleoside-diphosphate reductase beta chain: nrdB.
(4) dGDP <=> dGTP. ATP + dGDP <=> ADP + dGTP (R01857, EC 2.7.4.6). Catalysed by nucleoside-diphosphate kinase: ndk.
(5) New starting compound: CDP => dCDP. dCDP + Thioredoxin disulfide + H2O <=> Thioredoxin + CDP (R02024, EC 1.17.4.1). Catalysed by ribonucleoside-diphosphate reductase alpha chain: nrdA; ribonucleoside-diphosphate reductase beta chain: nrdB.
(6) dCDP => dCTP. ATP + dCDP <=> ADP + dCTP (R02326, EC 2.7.4.6). Catalysed by nucleoside-diphosphate kinase: ndk.
(7) New starting compound: UDP => dUDP. dUDP + Thioredoxin disulfide + H2O <=> Thioredoxin + UDP (R02018, EC 1.17.4.1). Catalysed by ribonucleoside-diphosphate reductase alpha chain: nrdA; ribonucleoside-diphosphate reductase beta chain: nrdB.
(8) dUDP => dUTP. ATP + dUDP <=> ADP + dUTP (R02331, EC 2.7.4.6). Catalysed by nucleoside-diphosphate kinase: ndk.

[Reaction sequence 5 (genes listed for only part of it)]
(1) AMP => IMP. Reaction R00181. No gene is listed for this step.
(2) IMP => Inosine. IMP + H2O <=> Inosine + Orthophosphate (R01126, EC 3.1.3.5, 3.1.3.-). Catalysed by 5'/3'-nucleotidase: surE (NR989_05900); GMP/IMP 5'-nucleotidase: yrfG (NR989_09660).
(3) From the substrate of step 1: AMP => Adenosine. AMP + H2O <=> Adenosine + Orthophosphate (R00183, EC 3.1.3.5). Catalysed by 5'/3'-nucleotidase: surE.
(4) Adenosine => Inosine. Adenosine + H2O <=> Inosine + Ammonia (R01560, EC 3.5.4.4). Catalysed by purine-nucleoside/S-methyl-5'-thioadenosine phosphorylase / adenosine deaminase: pgeF (NR989_06615).
(5) Inosine <=> Hypoxanthine. Inosine + Orthophosphate <=> Hypoxanthine + alpha-D-Ribose 1-phosphate (R01863, EC 2.4.2.1). Catalysed by purine-nucleoside/S-methyl-5'-thioadenosine phosphorylase / adenosine deaminase: pgeF; purine/pyrimidine-nucleoside phosphorylase: NR989_07875.
(6) Hypoxanthine => Xanthine. Reaction R01768 or R01769. No gene is listed for this step.
(7) Xanthine => Urate. Reaction R02103 or R02107. No gene is listed for this step.

[Reaction sequence 6 (genes listed for only part of it)]
(1) GMP => Guanosine. GMP + H2O <=> Guanosine + Orthophosphate (R01227, EC 3.1.3.5, 3.1.3.-). Catalysed by 5'/3'-nucleotidase: surE; GMP/IMP 5'-nucleotidase: yrfG.
(2) Guanosine <=> Guanine. Guanosine + Orthophosphate <=> Guanine + alpha-D-Ribose 1-phosphate (R02147, EC 2.4.2.1). Catalysed by purine-nucleoside/S-methyl-5'-thioadenosine phosphorylase / adenosine deaminase: pgeF; purine/pyrimidine-nucleoside phosphorylase: NR989_07875.
(3) Guanine => Xanthine. Reaction R01676. No gene is listed for this step.
(4) Xanthine => Urate. Reaction R02103 or R02107. No gene is listed for this step.

[Further reactions]
  D-Ribose 5-phosphate => 5-Phospho-alpha-D-ribose 1-diphosphate. ATP + D-Ribose 5-phosphate <=> AMP + 5-Phospho-alpha-D-ribose 1-diphosphate (R01049, EC 2.7.6.1). Catalysed by ribose-phosphate pyrophosphokinase: NR989_02280.
  1-(5'-Phosphoribosyl)-5-amino-4-imidazolecarboxamide <=> 5-Amino-4-imidazolecarboxyamide. 1-(5'-Phosphoribosyl)-5-amino-4-imidazolecarboxamide + Diphosphate <=> 5-Amino-4-imidazolecarboxyamide + 5-Phospho-alpha-D-ribose 1-diphosphate (R04378, EC 2.4.2.7). Catalysed by adenine phosphoribosyltransferase: NR989_00665.
  AMP => Adenine. AMP + H2O <=> Adenine + D-Ribose 5-phosphate (R00182, EC 3.2.2.4). Catalysed by pyrimidine/purine-5'-nucleotide nucleosidase: ppnN (NR989_10130).
  dAMP <=> dADP. ATP + dAMP <=> ADP + dADP (R01547, EC 2.7.4.3). Catalysed by adenylate kinase: adk.
  dAMP <=> Deoxyadenosine. dAMP + H2O <=> Deoxyadenosine + Orthophosphate (R02088, EC 3.1.3.5). Catalysed by 5'/3'-nucleotidase: surE.
  AMP <=> Adenine. AMP + Diphosphate <=> Adenine + 5-Phospho-alpha-D-ribose 1-diphosphate (R00190, EC 2.4.2.7). Catalysed by adenine phosphoribosyltransferase: NR989_00665.
  Adenosine <=> Adenine. Adenosine + Orthophosphate <=> Adenine + alpha-D-Ribose 1-phosphate (R01561, EC 2.4.2.1). Catalysed by purine-nucleoside/S-methyl-5'-thioadenosine phosphorylase / adenosine deaminase: pgeF; purine/pyrimidine-nucleoside phosphorylase: NR989_07875.
  Xanthosine 5'-phosphate => Xanthosine. Xanthosine 5'-phosphate + H2O <=> Xanthosine + Orthophosphate (R02719, EC 3.1.3.5). Catalysed by 5'/3'-nucleotidase: surE.
  Xanthosine <=> Xanthine. Xanthosine + Orthophosphate <=> Xanthine + alpha-D-Ribose 1-phosphate (R02297, EC 2.4.2.1). Catalysed by purine/pyrimidine-nucleoside phosphorylase: NR989_07875.
  P1,P4-Bis(5'-adenosyl)tetraphosphate => ADP. P1,P4-Bis(5'-adenosyl)tetraphosphate + H2O <=> 2 ADP (R00125, EC 3.6.1.41). Catalysed by bis(5'-nucleosyl)-tetraphosphatase (symmetrical): NR989_03050.
  ATP => 3',5'-Cyclic AMP. ATP <=> 3',5'-Cyclic AMP + Diphosphate (R00089, EC 4.6.1.1). Catalysed by adenylate cyclase: NR989_00525.
  dGTP => dGMP. dGTP + H2O <=> dGMP + Diphosphate (R01855, EC 3.6.1.-). Catalysed by XTP/dITP diphosphohydrolase: rdgB (NR989_01560), rdgB (NR989_10795).
  dGMP <=> Deoxyguanosine. dGMP + H2O <=> Deoxyguanosine + Orthophosphate (R01968, EC 3.1.3.5). Catalysed by 5'/3'-nucleotidase: surE.
  dGMP <=> dGDP. ATP + dGMP <=> ADP + dGDP (R02090, EC 2.7.4.8). Catalysed by guanylate kinase: gmk.
  N6-Succino-2-amino-2'-deoxyadenylate => dZMP. N6-Succino-2-amino-2'-deoxyadenylate <=> dZMP + Fumarate (R12851, EC 4.3.2.2). Catalysed by adenylosuccinate lyase: purB.
  dZMP => dZDP. dZMP + ATP <=> dZDP + ADP (R12852, EC 2.7.4.8). Catalysed by guanylate kinase: gmk.
  dZDP => dZTP. dZDP + ATP <=> dZTP + ADP (R12853, EC 2.7.4.6). Catalysed by nucleoside-diphosphate kinase: ndk.
  dGTP => Deoxyguanosine. dGTP + H2O <=> Deoxyguanosine + Triphosphate (R01856, EC 3.1.5.1). Catalysed by dGTPase: NR989_07090.
  GTP => Guanosine 3'-diphosphate 5'-triphosphate. ATP + GTP <=> AMP + Guanosine 3'-diphosphate 5'-triphosphate (R00429, EC 2.7.6.5). Catalysed by GTP pyrophosphokinase: NR989_05705; GTP diphosphokinase / guanosine-3',5'-bis(diphosphate) 3'-diphosphatase: NR989_11370.
  Guanosine 3'-diphosphate 5'-triphosphate <=> Guanosine 3',5'-bis(diphosphate). Guanosine 3'-diphosphate 5'-triphosphate + H2O <=> Guanosine 3',5'-bis(diphosphate) + Orthophosphate (R03409, EC 3.6.1.11, 3.6.1.40). Catalysed by exopolyphosphatase / guanosine-5'-triphosphate,3'-diphosphate pyrophosphatase: ppx (NR989_10175).
  Guanosine 3',5'-bis(diphosphate) <=> GDP. Guanosine 3',5'-bis(diphosphate) + H2O <=> GDP + Diphosphate (R00336, EC 3.1.7.2). Catalysed by GTP diphosphokinase / guanosine-3',5'-bis(diphosphate) 3'-diphosphatase: NR989_11370.
  GTP => 3',5'-Cyclic GMP. GTP <=> 3',5'-Cyclic GMP + Diphosphate (R00434, EC 4.6.1.1). Catalysed by adenylate cyclase: NR989_00525.
  IDP <=> ITP. ATP + IDP <=> ADP + ITP (R00722, EC 2.7.4.6). Catalysed by nucleoside-diphosphate kinase: ndk.
  ITP => IMP. ITP + H2O <=> IMP + Diphosphate (R00720, EC 3.6.1.66). Catalysed by XTP/dITP diphosphohydrolase: rdgB.
  ADP-ribose => D-Ribose 5-phosphate. ADP-ribose + H2O <=> AMP + D-Ribose 5-phosphate (R01054, EC 3.6.1.13, 3.6.1.-). Catalysed by ADP-ribose diphosphatase: NR989_05625; ADP compounds hydrolase: nudE (NR989_09655).
  alpha-D-Ribose 1-phosphate <=> D-Ribose 5-phosphate (R01057, EC 5.4.2.2). Catalysed by phosphoglucomutase: pgm (NR989_10660); phosphomannomutase / phosphoglucomutase: NR989_02630.
  XTP => Xanthosine 5'-phosphate. XTP + H2O <=> Xanthosine 5'-phosphate + Diphosphate (R02720, EC 3.6.1.66). Catalysed by XTP/dITP diphosphohydrolase: rdgB.
  dIDP <=> dITP. ATP + dIDP <=> ADP + dITP (R03530, EC 2.7.4.6). Catalysed by nucleoside-diphosphate kinase: ndk.
  dITP => 2'-Deoxyinosine 5'-phosphate. dITP + H2O <=> 2'-Deoxyinosine 5'-phosphate + Diphosphate (R03531, EC 3.6.1.66). Catalysed by XTP/dITP diphosphohydrolase: rdgB.
  3'-AMP => Adenosine. 3'-AMP + H2O <=> Adenosine + Orthophosphate (R01562, EC 3.1.3.6). Catalysed by 5'/3'-nucleotidase: surE.
  Guanosine 3'-phosphate => Guanosine. Guanosine 3'-phosphate + H2O <=> Guanosine + Orthophosphate (R02148, EC 3.1.3.6). Catalysed by 5'/3'-nucleotidase: surE.

The pathway described above: Purine metabolism - Thiomicrorhabdus lithotrophica
KEGG pathway tlh00230
Class: Metabolism > Nucleotide metabolism

[Modules complete in this genome]
  De novo purine biosynthesis, PRPP + glutamine => IMP (M00048)
  Adenine ribonucleotide biosynthesis, IMP => ADP,ATP (M00049)
  Guanine ribonucleotide biosynthesis, IMP => GDP,GTP (M00050)
  Deoxyribonucleotide biosynthesis, ADP/GDP/CDP/UDP => dATP/dGTP/dCTP/dUTP (M00053)
  PRPP biosynthesis, ribose-5P => PRPP (M00005)
